MapMan bin: Protein homeostasis > proteolysis > serine-type peptidase activities > S8-class protease (subtilisin) families > protease (SBT2)
Species: Eragrostis curvula
Database: MapMan bin assignment (PLAZA 5.0)
Identifier: 19.4.2.1.2
Parent bin: Protein homeostasis > proteolysis > serine-type peptidase activities > S8-class protease (subtilisin) families

Genes assigned to this bin (6):
EJB05_16847, EJB05_38508, EJB05_41108, EJB05_47485, EJB05_47486, EJB05_47497
